Organism: Homo sapiens
Evidence: text mining, prediction, high-throughput screens or automatic expansion of pathway diagrams; not curated as such by hand

Text-mined or predicted regulation:
1. Transcription factors without a cited paper, each regulates transcription of [this gene product]: CTCF, STAT1 [ARACNe-GTEx, PAZAR, DoRothEA confidence D]; FOXA1, GATA2, GATA3, MITF, PRDM14, SOX2 [PAZAR, DoRothEA confidence D]; SRF [ENCODE-proximal]

Target: YIPF5
Identifier: Q969M3
Protein name: Protein YIPF5